Organism: Enterococcus asini ATCC 700915. Proteins placed by automatic annotation (unreviewed entries).

Member: galactokinase (EC 2.7.1.6). Genes: galK (UAS_00676, R2PXE0)
  alpha-D-galactose + ATP = alpha-D-galactose 1-phosphate + ADP + H(+) [RHEA:13553]
Member: UDP-glucose--hexose-1-phosphate uridylyltransferase (EC 2.7.7.12). Genes: galT (UAS_00678, R2SLN4)
  alpha-D-galactose 1-phosphate + UDP-alpha-D-glucose = alpha-D-glucose 1-phosphate + UDP-alpha-D-galactose [RHEA:13989]
Member: UDP-glucose 4-epimerase (EC 5.1.3.2). Genes: UAS_00677 (R2Q199)
  UDP-alpha-D-glucose = UDP-alpha-D-galactose [RHEA:22168]

Pathway: galactose metabolism (carbohydrate metabolism) in Enterococcus asini ATCC 700915.
